Organism: Thermosulfuriphilus ammonigenes ST65, genome GCF_011207455.1 (Thermodesulfobacteriota); 4 of 8 orthologous groups of one pathway present.

- Rpe, Ribulose-5-phosphate 3-epimerase (COG0036; EC 5.1.3.1): G4V39_RS04105 (WP_166031727.1, 219 aa)
- RpiB, Ribose 5-phosphate isomerase B (COG0698; EC 5.3.1.6): G4V39_RS07915 (WP_166032416.1, 153 aa)
- TktA, Transketolase (COG0021; EC 2.2.1.1): G4V39_RS08235 (WP_166032475.1, 649 aa), G4V39_RS08740 (WP_166032571.1, 642 aa)
- TalB, Transaldolase (COG0176; EC 2.2.1.2): G4V39_RS06715 (WP_166032190.1, 219 aa)
Not found in this genome: Zwf (COG0364), Pgl (COG0363), Gnd (COG0362), RpiA (COG0120)

Pathway or system: Pentose phosphate pathway.
